Glycolysis/gluconeogenesis in Johnsonella ignava ATCC 51276
Subsystem of AGORA2 Johnsonella ignava ATCC 51276, a genome-scale metabolic model of Johnsonella ignava ATCC 51276, version 2.01. It holds 20 reactions and 19 genes.
Reactions are grouped by the subsystem they have in other AGORA2 strains.

1. Enolase (ENO), EC 4.2.1.11
   D-Glycerate 2-phosphate <=> Water + Phosphoenolpyruvate  (cytoplasm)
   Genes: HMPREF9333_RS04195

2. Pyruvate Kinase (PYK), EC 2.7.1.40
   ADP + proton + Phosphoenolpyruvate => ATP + Pyruvate  (cytoplasm)
   Genes: HMPREF9333_RS01730

3. Pyruvate,phosphate dikinase. (PPDK), EC 2.7.9.1
   ATP + hydrogenphosphate + Pyruvate => AMP + proton + Phosphoenolpyruvate + Diphosphate  (cytoplasm)
   Genes: HMPREF9333_RS10030

4. phosphoenolpyruvate synthase (PPS), EC 2.7.9.2
   ATP + Water + Pyruvate => AMP + 2 proton + Phosphoenolpyruvate + hydrogenphosphate  (cytoplasm)
   Genes: HMPREF9333_RS06435

5. glucose-1-phosphate adenylyltransferase (GLGC), EC 2.7.7.27
   ATP + D-Glucose 1-phosphate + proton => ADP alpha-D-glucoside(2-) + Diphosphate  (cytoplasm)
   Genes: unknown gene and (HMPREF9333_RS07180 or HMPREF9333_RS07175)

6. Hexokinase (D-Glucose:ATP) (HEX1), EC 2.7.1.1, 2.7.1.2
   ATP + D-glucose => ADP + D-Glucose 6-phosphate + proton  (cytoplasm)
   Genes: HMPREF9333_RS06095

7. alpha-D-Glucose 6-phosphate ketol-isomerase (G6PI), EC 5.3.1.9
   D-Glucose 6-phosphate <=> beta-D-glucose 6-phosphate  (cytoplasm)
   Genes: HMPREF9333_RS07035

8. beta-D-Glucose 6-phosphate ketol-isomerase (G6PI3), EC 5.3.1.9
   beta-D-glucose 6-phosphate <=> D-Fructose 6-phosphate  (cytoplasm)
   Genes: HMPREF9333_RS07035

9. Phosphofructokinase (PFK), EC 2.7.1.11
   ATP + D-Fructose 6-phosphate => ADP + D-Fructose 1,6-bisphosphate + proton  (cytoplasm)
   Genes: HMPREF9333_RS05920 or HMPREF9333_RS03325

10. Fructose-Bisphosphate Aldolase (FBA), EC 4.1.2.13
   D-Fructose 1,6-bisphosphate <=> Dihydroxyacetone phosphate + Glyceraldehyde 3-phosphate  (cytoplasm)
   Genes: HMPREF9333_RS06470

11. Triose-Phosphate Isomerase (TPI), EC 5.3.1.1
   Dihydroxyacetone phosphate <=> Glyceraldehyde 3-phosphate  (cytoplasm)
   Genes: HMPREF9333_RS01150

12. Glyceraldehyde-3-Phosphate Dehydrogenase (GAPD), EC 1.2.1.12, 1.2.1.59
   Glyceraldehyde 3-phosphate + Nicotinamide adenine dinucleotide + hydrogenphosphate <=> 3-Phospho-D-glyceroyl phosphate + proton + Nicotinamide adenine dinucleotide - reduced  (cytoplasm)
   Genes: HMPREF9333_RS01160

13. Phosphoglycerate Kinase (PGK), EC 2.7.2.3
   3-Phospho-D-glycerate + ATP <=> 3-Phospho-D-glyceroyl phosphate + ADP  (cytoplasm)
   Genes: HMPREF9333_RS01155

14. Fructose-Bisphosphatase (FBP), EC 3.1.3.11
   D-Fructose 1,6-bisphosphate + Water => D-Fructose 6-phosphate + hydrogenphosphate  (cytoplasm)
   Genes: HMPREF9333_RS03005

15. Glucose-6-Phosphate Isomerase (PGI), EC 5.3.1.9
   D-Glucose 6-phosphate <=> D-Fructose 6-phosphate  (cytoplasm)
   Genes: HMPREF9333_RS07035

16. ATPD-glucose 6-phosphotransferase (HEXb), EC 2.7.1.1
   ATP + beta D-glucose => ADP + beta-D-glucose 6-phosphate + proton  (cytoplasm)
   Genes: HMPREF9333_RS06095

17. pyruvate dehydrogenase (dihydrolipoamide) reversible (PDHbr), EC 2.3.1.12
   S-Acetyldihydrolipoamide + Coenzyme A <=> Acetyl-CoA + dihydrolipoamide  (cytoplasm)
   Genes: HMPREF9333_RS00480

18. pyruvate dehydrogenase (dihydrolipoamide dehydrogenase) (PDHc), EC 1.8.1.4
   dihydrolipoamide + Nicotinamide adenine dinucleotide => proton + lipoamide + Nicotinamide adenine dinucleotide - reduced  (cytoplasm)
   Genes: HMPREF9333_RS05080 or HMPREF9333_RS09095

19. Phosphofructokinase (PFK_2), EC 2.7.1.11
   ATP + D-Tagatose 6-phosphate => ADP + proton + D-Tagatose 1,6-biphosphate  (cytoplasm)
   Genes: HMPREF9333_RS03325 or HMPREF9333_RS05920

20. Phosphoglycerate Mutase (PGM), EC 5.4.2.1, 5.4.2.11, 5.4.2.12
   D-Glycerate 2-phosphate <=> 3-Phospho-D-glycerate  (cytoplasm)
   Genes: HMPREF9333_RS09580